Other glycan degradation - Ichthyobacterium seriolicida
KEGG pathway ise00511
Organism: Ichthyobacterium seriolicida (Prokaryotes > Bacteria > Bacteroidota > Ichthyobacterium)
Genes are placed on KEGG's reference pathway by orthology. The organism may not use every step.
Only part of this genome's gene assignments is listed here.
Class: Metabolism > Glycan biosynthesis and metabolism

## Genes
  JBKA6_0377: hexosaminidase [K12373; EC 3.2.1.52]
